Organism: Legionella bozemanae. Proteins placed by automatic annotation (unreviewed entries).

Sub-pathway: GDP-alpha-D-mannose from alpha-D-mannose 1-phosphate (GTP route)
Step 1 of 1: mannose-1-phosphate guanylyltransferase (EC 2.7.7.13). Genes: cpsB_2 (Lboz_1485, A0A0W0RSN5), cpsB_1 (Lboz_0625, A0A0W0RZF7)
  alpha-D-mannose 1-phosphate + GTP + H(+) = GDP-alpha-D-mannose + diphosphate [RHEA:15229]

Pathway: GDP-alpha-D-mannose biosynthesis (nucleotide-sugar biosynthesis) in Legionella bozemanae.
